# Chromatin organisation > DNA methylation > cytosine methylation reader activities > methylation reader (MBD10-11)

Organism: Ceratophyllum demersum
Source: MapMan bin assignment (PLAZA 5.0)

Genes assigned to this bin (3):
- CDE02G4567
- CDE04G3409
- CDE07G0474

Identifier: 12.5.4.3
Parent bin: Chromatin organisation > DNA methylation > cytosine methylation reader activities
